# Ankrd22
Organism: Rattus norvegicus (translated from human by orthology)
Evidence: text mining, prediction, high-throughput screens or automatic expansion of pathway diagrams; not curated as such by hand
Identifier: A0A8I6A2D2

Text-mined or predicted regulation:
1. Transcription factors without a cited paper, each regulates transcription of Ankrd22: A0A8I5ZMQ8, Ets1, Runx1, Tfap2c [PAZAR, DoRothEA confidence D]; Foxa1 [ENCODE-proximal, PAZAR, DoRothEA confidence D]